# Phosphonate and phosphinate metabolism - Pedobacter steynii
KEGG pathway psty00440
Organism: Pedobacter steynii (Prokaryotes > Bacteria > Bacteroidota > Pedobacter)
Genes are placed on KEGG's reference pathway by orthology. The organism may not use every step.
Class: Metabolism > Metabolism of other amino acids

## Reactions
* Phosphonoacetaldehyde => Phosphonoacetate. Phosphonoacetaldehyde + NAD+ + H2O <=> Phosphonoacetate + NADH + H+ (R04251, EC 1.2.1.-). Catalysed by phosphonoacetaldehyde dehydrogenase: BFS30_02925.
* Phosphonoacetate => Acetate. Phosphonoacetate + H2O <=> Acetate + Orthophosphate (R00318, EC 3.11.1.2). Catalysed by phosphonoacetate hydrolase: BFS30_02930.
* alpha-D-Ribose 1,2-cyclic phosphate 5-phosphate => D-Ribose 1,5-bisphosphate. alpha-D-Ribose 1,2-cyclic phosphate 5-phosphate + H2O <=> D-Ribose 1,5-bisphosphate (R10205, EC 3.1.4.55). Catalysed by phosphoribosyl 1,2-cyclic phosphate phosphodiesterase: BFS30_16215.
